L-tryptophan biosynthesis in Bellilinea caldifistulae

Class: Amino-acid biosynthesis. Proteins placed by automatic annotation (unreviewed entries).

Sub-pathway: L-tryptophan from chorismate
Step 5 of 5: tryptophan synthase (EC 4.2.1.20). Genes: trpB (AC812_03735, A0A0P6X2X3)
  (1S,2R)-1-C-(indol-3-yl)glycerol 3-phosphate + L-serine = D-glyceraldehyde 3-phosphate + L-tryptophan + H2O [RHEA:10532]
